Pyridoxine 5'-phosphate biosynthesis in Christiangramia echinicola

Class: Cofactor biosynthesis. Proteins placed by automatic annotation (unreviewed entries).

Sub-pathway: pyridoxine 5'-phosphate from D-erythrose 4-phosphate
Step 3 of 5: phosphoserine transaminase (EC 2.6.1.52). Genes: serC (SAMN04488552_3155, A0A1H1S688)
  4-(phosphooxy)-L-threonine + 2-oxoglutarate = (R)-3-hydroxy-2-oxo-4-phosphooxybutanoate + L-glutamate [RHEA:16573]
  O-phospho-L-serine + 2-oxoglutarate = 3-phosphooxypyruvate + L-glutamate [RHEA:14329]
Step 5 of 5: pyridoxine 5'-phosphate synthase (EC 2.6.99.2). Genes: pdxJ (SAMN04488552_0932, A0A1H1LPU4)
  3-amino-2-oxopropyl phosphate + 1-deoxy-D-xylulose 5-phosphate = pyridoxine 5'-phosphate + phosphate + 2 H2O + H(+) [RHEA:15265]
